# Allograft rejection - Molossus molossus (Pallas's mastiff bat)
KEGG pathway mmf05330
Organism: Molossus molossus (Pallas's mastiff bat) (Eukaryotes > Animals > Mammals > Chiroptera)
Derived from the reference map by orthology, which does not show that the pathway is active here.
Class: Human Diseases > Immune disease

[Interactions and regulation (reference wiring, genes placed by orthology)]
* Key: -> activation, -| inhibition, => induced expression, =| repressed expression, --- binding, -+- dissociation, ..> indirect effect, -/- lost interaction, ... state change.
* 118621148 [MHC1] group (118621148 [MHC1], 118621233 [MHC1], 118639188 [MHC1], 118639189 [MHC1]) -> 118629905 [TRAV]/118619714 [TRBV]
* CD80/CD86 -> CD28
* FASLG -> FAS
* 118616804 [MHC2] group (118616804 [MHC2], 118620843 [MHC2], 118620932 [MHC2], 118620976 [MHC2], 118620987 [MHC2], 118621079 [MHC2], 118621122 [MHC2], 118621193 [MHC2], 118621486 [MHC2], 118621915 [MHC2], 118622019 [MHC2]) -> 118629905 [TRAV]/118619714 [TRBV]
* CD40LG -> CD40

[Genes]
* 118631374: granzyme B-like [K01353; EC 3.4.21.79]
* 118631379: granzyme H-like [K01353; EC 3.4.21.79]
* TNF (118621647): tumor necrosis factor [K03156]
* CD40 (118618725): tumor necrosis factor receptor superfamily member 5 isoform X1 [K03160]
* CD40LG (118636408): CD40 ligand [K03161]
* FASLG (118637768): tumor necrosis factor ligand superfamily member 6 [K04389]
* FAS (118632575): tumor necrosis factor receptor superfamily member 6 [K04390]
* IFNG (118624687): interferon gamma [K04687]
* IL12A (118617678): interleukin-12 subunit alpha [K05406]
* CD80 (118617671): T-lymphocyte activation antigen CD80 [K05412]
* CD86 (118617834): T-lymphocyte activation antigen CD86 isoform X1 [K05413]
* IL12B (118615760): interleukin-12 subunit beta [K05425]
* IL5 (118643573): interleukin-5 [K05428]
* IL2 (118643998): interleukin-2 [K05429]
* IL4 (118616277): interleukin-4 [K05430]
* IL10 (118637558): interleukin-10 [K05443]
* CD28 (118625215): T-cell-specific surface glycoprotein CD28 [K06470]
* 118621148: MHC class I antigen [K06751]
* 118621233: MHC class I antigen [K06751]
* 118639188: MHC class I antigen [K06751]
* 118639189: MHC class I antigen [K06751]
* 118616804: MHC class II antigen [K06752]
* 118620843: MHC class II antigen [K06752]
* 118620932: MHC class II antigen [K06752]
* 118620976: MHC class II antigen [K06752]
* 118620987: MHC class II antigen [K06752]
* 118621079: MHC class II antigen [K06752]
* 118621122: MHC class II antigen [K06752]
* 118621193: MHC class II antigen [K06752]
* 118621486: MHC class II antigen [K06752]
* 118621915: MHC class II antigen [K06752]
* 118622019: MHC class II antigen [K06752]
* PRF1 (118632366): perforin 1 [K07818]
* 118629905: T cell receptor alpha chain MC.7.G5-like [K10784]
* 118619714: uncharacterized protein LOC118619714 [K10785]
